MapMan bin: External stimuli response > toxic compounds > arsenic > glutathione-mediated detoxification
Species: Miscanthus sinensis
Database: MapMan bin assignment (PLAZA 5.0)
Identifier: 26.7.2.3
Parent bin: External stimuli response > toxic compounds > arsenic
Child terms with annotated genes: External stimuli response > toxic compounds > arsenic > glutathione-mediated detoxification > phytochelatin synthase (PCS) (2); External stimuli response > toxic compounds > arsenic > glutathione-mediated detoxification > class lambda glutathione S-transferase (9)

External stimuli response > toxic compounds > arsenic > glutathione-mediated detoxification > phytochelatin synthase (PCS) (2):
- Misin06G015100
- Misin06G015000

External stimuli response > toxic compounds > arsenic > glutathione-mediated detoxification > class lambda glutathione S-transferase (9):
- Misin01G393200
- Misin01G393600
- Misin01G393100
- Misin01G393400
- Misin16G118000
- Misin03G058600
- Misin02G386400
- Misin02G386600
- MisinT013700
